Glycogen biosynthesis in Parambassis ranga

Class: Glycan biosynthesis. Proteins placed by automatic annotation (unreviewed entries).

Member: glycogen(starch) synthase (EC 2.4.1.11). Genes: gys1 (A0A6P7IHB0), gys2 (A0A6P7JSL8)
  [(1->4)-alpha-D-glucosyl](n) + UDP-alpha-D-glucose = [(1->4)-alpha-D-glucosyl](n+1) + UDP + H(+) [RHEA:18549]
Member: UTP--glucose-1-phosphate uridylyltransferase (EC 2.7.7.9). Genes: LOC114439294 (A0A6P7IN53), LOC114439308 (A0A6P7IN99), ugp2b (A0A6P7JPF3)
  alpha-D-glucose 1-phosphate + UTP + H(+) = UDP-alpha-D-glucose + diphosphate [RHEA:19889]
